urea cycle

Organism: Calotropis gigantea
Source: CgiganteaCyc enzyme list, placed on PMN pathways by enzyme name (computationally predicted pathway/genome database)

Reactions in order:
1. 2 ATP + hydrogen carbonate + ammonium => 2 ADP + phosphate + carbamoyl phosphate + 2 H+ (EC 6.3.4.16; RXN-13202)
   enzyme: ammonia-dependent carbamoyl-phosphate synthase, encoded by CAL_G013242, CAL_G014818
2. L-ornithine + carbamoyl phosphate <=> H+ + L-citrulline + phosphate (EC 2.1.3.3; ORNCARBAMTRANSFER-RXN)
   enzyme: ornithine carbamoyltransferase, encoded by CAL_G007808
   follows step 5
3. L-aspartate + L-citrulline + ATP => H+ + L-arginino-succinate + diphosphate + AMP (EC 6.3.4.5; ARGSUCCINSYN-RXN)
   no enzyme is linked to this step in the database
4. L-arginino-succinate => L-arginine + fumarate (EC 4.3.2.1; ARGSUCCINLYA-RXN)
   enzyme: argininosuccinate lyase, encoded by CAL_G007920
5. H2O + L-arginine => urea + L-ornithine (EC 3.5.3.1; ARGINASE-RXN)
   enzyme: arginase, encoded by CAL_G006375

Genes (5): CAL_G013242, CAL_G014818, CAL_G007808, CAL_G007920, CAL_G006375

Identifier: PWY-4984
Synonyms: Krebs ornithine cycle; Krebs-Henseleit cycle
Pathway class: Nitrogen Compound Metabolism
Evidence in the reference record: computational

Summary (from the reference record of this pathway):
General background: L-arginine is an essential protein amino acid which is involved in a variety of vital cellular and developmental functions and is metabolized in several pathways, e.g. in the urea cycle (this pathway). Arginine contributes to the biosynthesis of polyamines (compare superpathway of polyamine biosynthesis), represents a storage and transport form of nitrogen and is a precursor for the formation of the signaling molecule nitric oxide (NO) (see citrulline-nitric oxide cycle) [PMID 13958361]. It has been shown that in plants arginine embodies the highest amount of free amino acid nitrogen which can reach up to 50% in developing seedlings [PMID 16666818]. In this cycle urea is formed from two amino groups stemming from arginine and ammonia. In comparison to ammonia urea is a rather nontoxic compound and may serve as storage compound for recyclable nitrogen. About the pathway: Most but not all enzymes involved in the urea cycle have been characterized in plants. While information about argininosuccinate synthase and carbamoyl phosphate synthase (ammonia) remains sparse the three residual enzymes, ornithine carbamoyltransferase, argininosuccinate lyase and arginase have been distinguished in Arabidopsis thaliana. The cDNA encoding for ornithine carbamoyltransferase (OTC) catalyzing the formation of citrulline has been identified from a T-DNA-tagged mutant [PMID 10561504] and the argininosuccinate lyase, the enzyme that reversibly converts argininosuccinate to arginine and fumarate has been partially purified from Arabidopsis [PMID 17651442]. The last step in the pathway the hydrolyzation of arginine to form ornithine under the liberation of urea is catalyzed by arginase. The enzymatic activity has bee confirmed by functional complementation of an arginase-deficient yeast mutant [PMID 7770544]. Arginase has been localized to mitochondria in soybean [PMID 10787060] which is also expected to be the case for other plants. Therefore arginine must enter the mitochondrion for further metabolization (e.g. arginase), and the resulting ornithine is exported from this organelle indicating the existence of amino acid transporters involved in the pathway. Recently mitochondrial transporters specific for arginine have been found and characterized in Arabidopsis supporting the current view of the pathway [PMID 16730327].
